Target: BDKRB1
Organism: Homo sapiens
Evidence: text mining, prediction, high-throughput screens or automatic expansion of pathway diagrams; not curated as such by hand
Identifier: P46663
Protein name: B1 bradykinin receptor

Text-mined or predicted regulation:
TP53 (Cellular tumor antigen p53) induces transcription of BDKRB1 [ExTRI, RegNetwork, TRED, DoRothEA confidence D; PMID 11400161]
Transcription factors without a cited paper, each regulates transcription of BDKRB1: CTCF, EGR1, ESR1, FOXA1, GATA3, TFAP2C [PAZAR, DoRothEA confidence D]; EP300 [ENCODE-proximal]